Pentose and glucuronate interconversions in Lachnospiraceae nov ERR1022389
Subsystem of AGORA2 Lachnospiraceae nov ERR1022389, a genome-scale metabolic model of Lachnospiraceae nov ERR1022389, version 2.01. It holds 11 reactions and 11 genes.
Reactions are grouped by the subsystem they have in other AGORA2 strains.

- D-ribulose 5-phosphate(2-) <-> D-Arabinose 5-phosphate in the cytoplasm. arabinose-5-phosphate isomerase (EC 5.3.1.13), encoded by ERR1022389.contigs.RAST.CDS.3717.
- L-arabinitol + NADP+ <-> L-arabinose + H+ + NADPH in the cytoplasm. L-arabinitol:NADP oxidoreductase (EC 1.1.1.21), encoded by ERR1022389.contigs.RAST.CDS.3571.
- L-arabinose <-> L-Ribulose in the cytoplasm. L-arabinose isomerase (EC 5.3.1.4), encoded by ERR1022389.contigs.RAST.CDS.712.
- D-glucuronate <-> D-Fructuronate in the cytoplasm. glucuronate isomerase (D-glucuronate) (EC 5.3.1.12), encoded by ERR1022389.contigs.RAST.CDS.4272.
- D-Mannonate + NAD+ <-> D-Fructuronate + H+ + NADH in the cytoplasm. Mannonate oxidoreductase (EC 1.1.1.57), encoded by ERR1022389.contigs.RAST.CDS.998.
- D-Galacturonate <-> D-Tagaturonate in the cytoplasm. glucuronate isomerase (D-galacturonate) (EC 5.3.1.12), encoded by ERR1022389.contigs.RAST.CDS.4272.
- D-Altronate + NAD+ <-> H+ + NADH + D-Tagaturonate in the cytoplasm. tagaturonate reductase (EC 1.1.1.58), encoded by ERR1022389.contigs.RAST.CDS.4275.
- D-Mannonate -> 2-Dehydro-3-deoxy-D-gluconate + H2O in the cytoplasm. D-mannonate hydrolyase (EC 4.2.1.8), encoded by ERR1022389.contigs.RAST.CDS.997.
- 2-Dehydro-3-deoxy-D-gluconate + ATP -> 2-Dehydro-3-deoxy-D-gluconate 6-phosphate + ADP + H+ in the cytoplasm. 2-dehydro-3-deoxygluconokinase (EC 2.7.1.178, 2.7.1.45), encoded by ERR1022389.contigs.RAST.CDS.4805 or ERR1022389.contigs.RAST.CDS.1415.
- L-Ribulose 5-phosphate <-> D-xylulose 5-phosphate(2-) in the cytoplasm. L-ribulose-phosphate 4-epimerase (EC 5.1.3.4), encoded by ERR1022389.contigs.RAST.CDS.3387.
- ATP + L-xylulose <-> ADP + H+ + L-Xylulose 1-phosphate in the cytoplasm. Rhamnulokinase (EC 2.7.1.5), encoded by ERR1022389.contigs.RAST.CDS.2725.

Genes: ERR1022389.contigs.RAST.CDS.3717, ERR1022389.contigs.RAST.CDS.3571, ERR1022389.contigs.RAST.CDS.712, ERR1022389.contigs.RAST.CDS.4805, ERR1022389.contigs.RAST.CDS.1415, ERR1022389.contigs.RAST.CDS.4272, ERR1022389.contigs.RAST.CDS.998, ERR1022389.contigs.RAST.CDS.997, ERR1022389.contigs.RAST.CDS.3387, ERR1022389.contigs.RAST.CDS.2725, ERR1022389.contigs.RAST.CDS.4275